Glutamate metabolism in Brachyspira aalborgi PC3939II
Subsystem of AGORA2 Brachyspira aalborgi PC3939II, a genome-scale metabolic model of Brachyspira aalborgi PC3939II, version 2.01. It holds 5 reactions and 8 genes.

- D-Glutamate <-> L-glutamate in the cytosol. glutamate racemase (EC 5.1.1.3), encoded by Brachyspira_aalborgi_PC3939II__.RAST.CDS.1981.
- ATP + L-glutamate + Ammonium -> ADP + L-glutamine + H+ + phosphate in the cytosol. Glutamine Synthetase (EC 6.3.1.2), encoded by Brachyspira_aalborgi_PC3939II__.RAST.CDS.1895.
- L-glutamine + H2O -> L-glutamate + Ammonium in the cytosol. glutaminase (EC 1.4.1.13, 1.4.7.1, 3.5.1.2, 3.5.1.38, 4.3.3.6, 6.3.4.2, 6.3.5.2, 6.3.5.4, 6.3.5.5), encoded by Brachyspira_aalborgi_PC3939II__.RAST.CDS.81 or Brachyspira_aalborgi_PC3939II__.RAST.CDS.2400.
- L-glutamate + H2O + NADP+ <-> 2-Oxoglutarate + H+ + NADPH + Ammonium in the cytosol. glutamate dehydrogenase (NADP) (EC 1.4.1.4), encoded by Brachyspira_aalborgi_PC3939II__.RAST.CDS.208.
- 2 L-glutamate + NADP+ <-> 2-Oxoglutarate + L-glutamine + H+ + NADPH in the cytosol. L-Glutamate:NADP+ oxidoreductase (transaminating) (EC 1.4.1.13), encoded by (Brachyspira_aalborgi_PC3939II__.RAST.CDS.816 or Brachyspira_aalborgi_PC3939II__.RAST.CDS.1802) and Brachyspira_aalborgi_PC3939II__.RAST.CDS.814.